Organism: Oryza sativa ssp. indica
Source: MapMan bin assignment (PLAZA 5.0)

Genes assigned to this bin (6):
OsR498G0100209800.01, OsR498G0509800400.01, OsR498G0612489500.01, OsR498G0612514800.01, OsR498G0612516000.01, OsR498G1120483200.01

MapMan bin: Lipid metabolism > lipid degradation > fatty acid degradation > core beta-oxidation > acyl CoA oxidase (ACX)
Identifier: 5.7.3.2.1
Parent bin: Lipid metabolism > lipid degradation > fatty acid degradation > core beta-oxidation
